A KEGG organism pathway
Organism: Chitinophaga caseinilytica KACC 19118
Genes are placed on KEGG's reference pathway by orthology. The organism may not use every step.
Only part of this genome's gene assignments is listed here.

## Reactions
* Phenylpyruvate <=> L-Phenylalanine. L-Phenylalanine + 2-Oxoglutarate <=> Phenylpyruvate + L-Glutamate (R00694, EC 2.6.1.9). Catalysed by histidinol-phosphate aminotransferase: hisC (WJU22_25700).
* 3-(4-Hydroxyphenyl)pyruvate <=> L-Tyrosine. L-Tyrosine + 2-Oxoglutarate <=> 3-(4-Hydroxyphenyl)pyruvate + L-Glutamate (R00734, EC 2.6.1.9). Catalysed by histidinol-phosphate aminotransferase: hisC.

This pathway is Phenylalanine, tyrosine and tryptophan biosynthesis - Chitinophaga caseinilytica KACC 19118.
KEGG pathway cnca00400
Class: Metabolism > Amino acid metabolism
